Phosphatidylethanolamine biosynthesis in Ramazzottius varieornatus

Class: Phospholipid metabolism. Proteins placed by automatic annotation (unreviewed entries).

Sub-pathway: phosphatidylethanolamine from CDP-diacylglycerol
Step 2 of 2: phosphatidylserine decarboxylase (EC 4.1.1.65). Genes: RvY_14131-1 (RvY_14131, A0A1D1VVD7)
  a 1,2-diacyl-sn-glycero-3-phospho-L-serine + H(+) = a 1,2-diacyl-sn-glycero-3-phosphoethanolamine + CO2 [RHEA:20828]

Not placed at a step:
Other members. Genes: RvY_06925-1 (RvY_06925, A0A1D1V098)
